CDP-diacylglycerol biosynthesis in Citrobacter telavivensis

Class: Phospholipid metabolism. Proteins placed by automatic annotation (unreviewed entries).

Sub-pathway: CDP-diacylglycerol from sn-glycerol 3-phosphate
Step 1 of 3: glycerol-3-phosphate 1-O-acyltransferase (EC 2.3.1.15). Genes: plsB (GBB84_21290, A0A6L5EFE2)
  sn-glycerol 3-phosphate + an acyl-CoA = a 1-acyl-sn-glycero-3-phosphate + CoA [RHEA:15325]
Step 2 of 3: 1-acylglycerol-3-phosphate O-acyltransferase (EC 2.3.1.51). Genes: plsC (GBB84_23075, A0A6L5EGG3)
  a 1-acyl-sn-glycero-3-phosphate + an acyl-CoA = a 1,2-diacyl-sn-glycero-3-phosphate + CoA [RHEA:19709]
Step 3 of 3: phosphatidate cytidylyltransferase (EC 2.7.7.41). Genes: cdsA (GBB84_08395, A0A6L5E7U9)
  a 1,2-diacyl-sn-glycero-3-phosphate + CTP + H(+) = a CDP-1,2-diacyl-sn-glycerol + diphosphate [RHEA:16229]
